Beta-alanine biosynthesis in Gambusia affinis

Class: Amino-acid biosynthesis. Proteins placed by automatic annotation (unreviewed entries).

Member: dihydropyrimidine dehydrogenase (NADP(+)) (EC 1.3.1.2). Genes: CCH79_00005129 (A0A315VNK6)
  5,6-dihydrothymine + NADP(+) = thymine + NADPH + H(+) [RHEA:58284]
  5,6-dihydrouracil + NADP(+) = uracil + NADPH + H(+) [RHEA:18093]
